Cysteine and methionine metabolism - Alteromonas sp. Mac2
KEGG pathway alz00270
Organism: Alteromonas sp. Mac2 (Prokaryotes > Bacteria > other Gammaproteobacteria > Alteromonas)
Projected from a reference pathway through KEGG orthologs, so not all of it need apply to this organism.
Class: Metabolism > Amino acid metabolism

Cysteine and methionine are sulfur-containing amino acids. Cysteine is synthesized from serine through different pathways in different organism groups. In bacteria and plants, cysteine is converted from serine (via acetylserine) by transfer of hydrogen sulfide. In animals, methionine-derived homocysteine is used as sulfur source and its condensation product with serine (cystathionine) is converted to cysteine. Cysteine is metabolized to pyruvate in multiple routes. Methionine is an essential amino acid, which animals cannot synthesize. In bacteria and plants, methionine is synthesized from aspartate. S-Adenosylmethionine (SAM), synthesized from methionine and ATP, is a methyl group donor in many important transfer reactions including DNA methylation for regulation of gene expression. SAM may also be used to regenerate methionine in the methionine salvage pathway.

Cysteine biosynthesis, serine => cysteine (module M00021, complete in this genome):
(1) L-Serine <=> O-Acetyl-L-serine. L-Serine + Acetyl-CoA <=> O-Acetyl-L-serine + CoA (R00586, EC 2.3.1.30). Catalysed by serine O-acetyltransferase: cysE (AV940_01060), AV940_13315, AV940_07345, AV940_13495.
(2) O-Acetyl-L-serine + Hydrogen sulfide => L-Cysteine. O-Acetyl-L-serine + Hydrogen sulfide <=> L-Cysteine + Acetate (R00897, EC 2.5.1.47). Catalysed by cysteine synthase: AV940_05975, AV940_17420.

Methionine biosynthesis, aspartate => homoserine => methionine (module M00017, partly present):
(1) L-Aspartate => 4-Phospho-L-aspartate. ATP + L-Aspartate <=> ADP + 4-Phospho-L-aspartate (R00480, EC 2.7.2.4). Catalysed by aspartate kinase: AV940_03790; bifunctional aspartokinase / homoserine dehydrogenase 1: thrA (AV940_15305).
(2) 4-Phospho-L-aspartate => L-Aspartate 4-semialdehyde. L-Aspartate 4-semialdehyde + Orthophosphate + NADP+ <=> 4-Phospho-L-aspartate + NADPH + H+ (R02291, EC 1.2.1.11). Catalysed by aspartate-semialdehyde dehydrogenase: AV940_12180, AV940_08455.
(3) L-Aspartate 4-semialdehyde <=> L-Homoserine. L-Homoserine + NAD+ <=> L-Aspartate 4-semialdehyde + NADH + H+ (R01773, EC 1.1.1.3). Catalysed by bifunctional aspartokinase / homoserine dehydrogenase 1: thrA. Alternatively: L-Homoserine + NADP+ <=> L-Aspartate 4-semialdehyde + NADPH + H+ (R01775, EC 1.1.1.3). Catalysed by bifunctional aspartokinase / homoserine dehydrogenase 1: thrA.
(4) L-Homoserine <=> O-Succinyl-L-homoserine. Succinyl-CoA + L-Homoserine <=> CoA + O-Succinyl-L-homoserine (R01777, EC 2.3.1.46). Catalysed by homoserine O-acetyltransferase/O-succinyltransferase: AV940_08040; homoserine O-succinyltransferase/O-acetyltransferase: AV940_09635.
(5) O-Succinyl-L-homoserine => L-Cystathionine. Reaction R03260. No gene is listed for this step.
(6) From the product of step 3: L-Homoserine => O-Phospho-L-homoserine. ATP + L-Homoserine <=> ADP + O-Phospho-L-homoserine (R01771, EC 2.7.1.39). Catalysed by homoserine kinase: AV940_15300.
(7) O-Phospho-L-homoserine => L-Cystathionine. Reaction R13363. No gene is listed for this step.
(8) L-Cystathionine => L-Homocysteine. L-Cystathionine + H2O <=> L-Homocysteine + Ammonia + Pyruvate (R01286, EC 4.4.1.13). Catalysed by cysteine-S-conjugate beta-lyase: AV940_05485, AV940_15775.
(9) L-Homocysteine => L-Methionine. 5-Methyltetrahydrofolate + L-Homocysteine <=> Tetrahydrofolate + L-Methionine (R00946, EC 2.1.1.13). Catalysed by 5-methyltetrahydrofolate--homocysteine methyltransferase: AV940_09625. Alternatively: 5-Methyltetrahydropteroyltri-L-glutamate + L-Homocysteine <=> Tetrahydropteroyltri-L-glutamate + L-Methionine (R04405, EC 2.1.1.14). Catalysed by 5-methyltetrahydropteroyltriglutamate--homocysteine methyltransferase: AV940_06245.

Methionine degradation (module M00035, partly present):
(1) L-Methionine => S-Adenosyl-L-methionine. Orthophosphate + Diphosphate + S-Adenosyl-L-methionine <=> ATP + L-Methionine + H2O (R00177, EC 2.5.1.6). Catalysed by S-adenosylmethionine synthetase: AV940_04165.
(2) S-Adenosyl-L-methionine => S-Adenosyl-L-homocysteine. Reaction R04858. No gene is listed for this step.
(3) S-Adenosyl-L-homocysteine => L-Homocysteine. S-Adenosyl-L-homocysteine + H2O <=> Adenosine + L-Homocysteine (R00192, EC 3.13.2.1). Catalysed by adenosylhomocysteinase: AV940_16015.
(4) L-Serine + L-Homocysteine => L-Cystathionine. Reaction R01290. No gene is listed for this step.

Further reactions:
- 5'-Methylthioadenosine => 5-Methylthio-D-ribose. 5'-Methylthioadenosine + H2O <=> Adenine + 5-Methylthio-D-ribose (R01401, EC 3.2.2.9). Catalysed by adenosylhomocysteine nucleosidase: AV940_15630, AV940_18595, AV940_11485.
- 5'-Methylthioadenosine => S-Methyl-5-thio-D-ribose 1-phosphate. 5'-Methylthioadenosine + Orthophosphate <=> Adenine + S-Methyl-5-thio-D-ribose 1-phosphate (R01402, EC 2.4.2.28). Catalysed by purine-nucleoside/S-methyl-5'-thioadenosine phosphorylase / adenosine deaminase: AV940_12745.
- S-Adenosyl-L-homocysteine => S-Ribosyl-L-homocysteine. S-Adenosyl-L-homocysteine + H2O <=> S-Ribosyl-L-homocysteine + Adenine (R00194, EC 3.2.2.9). Catalysed by adenosylhomocysteine nucleosidase: AV940_15630, AV940_18595, AV940_11485.
- Methanethiol => L-Methionine. O-Acetyl-L-homoserine + Methanethiol <=> L-Methionine + Acetate (R00651, EC 2.5.1.49). Catalysed by O-acetylhomoserine (thiol)-lyase: AV940_06010, AV940_08755.
- L-Homoserine => O-Acetyl-L-homoserine. Acetyl-CoA + L-Homoserine <=> CoA + O-Acetyl-L-homoserine (R01776, EC 2.3.1.31). Catalysed by homoserine O-acetyltransferase/O-succinyltransferase: AV940_08040; homoserine O-succinyltransferase/O-acetyltransferase: AV940_09635.
- O-Acetyl-L-homoserine => L-Homocysteine. O-Acetyl-L-homoserine + Hydrogen sulfide <=> L-Homocysteine + Acetate (R01287, EC 2.5.1.49). Catalysed by O-acetylhomoserine (thiol)-lyase: AV940_06010, AV940_08755.
- O-Acetyl-L-homoserine => L-Homocysteine. O-Acetyl-L-homoserine + Thiosulfate + Thioredoxin + H+ <=> L-Homocysteine + Sulfite + Thioredoxin disulfide + Acetate (R02026). Catalysed by O-acetylhomoserine (thiol)-lyase: AV940_06010, AV940_08755.
- 2-Oxobutanoate <=> (S)-2-Aminobutanoate. (S)-2-Aminobutanoate + 2-Oxoglutarate <=> 2-Oxobutanoate + L-Glutamate (R10991, EC 2.6.1.42). Catalysed by branched-chain amino acid aminotransferase: AV940_19305.
- (S)-2-Aminobutanoate => gamma-L-Glutamyl-L-2-aminobutyrate. ATP + L-Glutamate + (S)-2-Aminobutanoate <=> ADP + Orthophosphate + gamma-L-Glutamyl-L-2-aminobutyrate (R10993, EC 6.3.2.2). Catalysed by glutamate---cysteine ligase: AV940_09235.
- gamma-L-Glutamyl-L-2-aminobutyrate => Ophthalmate. ATP + gamma-L-Glutamyl-L-2-aminobutyrate + Glycine <=> ADP + Orthophosphate + Ophthalmate (R10994, EC 6.3.2.3). Catalysed by glutathione synthase: AV940_15190.
- L-Cysteine <=> Pyruvate. L-Cysteine + H2O <=> Hydrogen sulfide + Pyruvate + Ammonia (R00782, EC 4.4.1.13). Catalysed by cysteine-S-conjugate beta-lyase: AV940_05485, AV940_15775.
- 3-Sulfino-L-alanine => 3-Sulfinylpyruvate. 3-Sulfino-L-alanine + 2-Oxoglutarate <=> 3-Sulfinylpyruvate + L-Glutamate (R02619, EC 2.6.1.1). Catalysed by aspartate aminotransferase: AV940_06025.
- Mercaptopyruvate => Pyruvate. Mercaptopyruvate + Thioredoxin <=> Hydrogen sulfide + Pyruvate + Thioredoxin disulfide (R03105, EC 2.8.1.2). Catalysed by thiosulfate/3-mercaptopyruvate sulfurtransferase: AV940_05415.
- L-Cysteine <=> Mercaptopyruvate. L-Cysteine + 2-Oxoglutarate <=> Mercaptopyruvate + Glutamate (R00896, EC 2.6.1.1). Catalysed by aspartate aminotransferase: AV940_06025.
- L-Cysteate <=> 3-Sulfopyruvate. L-Cysteate + 2-Oxoglutarate <=> 3-Sulfopyruvate + L-Glutamate (R02433, EC 2.6.1.1). Catalysed by aspartate aminotransferase: AV940_06025.
- L-Cysteine <=> D-Cysteine (R00903, EC 5.1.1.10). Catalysed by amino-acid racemase: AV940_19190.
- L-Cystine => Thiocysteine. L-Cystine + H2O <=> Pyruvate + Ammonia + Thiocysteine (R02408, EC 4.4.1.13). Catalysed by cysteine-S-conjugate beta-lyase: AV940_05485, AV940_15775.
- L-Serine => Dehydroalanine. L-Serine <=> Dehydroalanine + H2O (R00590, EC 4.3.1.17). Catalysed by L-serine dehydratase: AV940_00560, AV940_05075.
- O-Phospho-L-serine <=> 3-Phosphonooxypyruvate. O-Phospho-L-serine + 2-Oxoglutarate <=> 3-Phosphonooxypyruvate + L-Glutamate (R04173, EC 2.6.1.52). Catalysed by phosphoserine aminotransferase: AV940_05635.
- 3-Phosphonooxypyruvate <=> 3-Phospho-D-glycerate. 3-Phospho-D-glycerate + NAD+ <=> 3-Phosphonooxypyruvate + NADH + H+ (R01513, EC 1.1.1.95). Catalysed by D-3-phosphoglycerate dehydrogenase / 2-oxoglutarate reductase: AV940_14875.
- O-Phospho-L-serine => L-Cysteine. O-Phospho-L-serine + Hydrogen sulfide <=> L-Cysteine + Orthophosphate (R07274, EC 2.5.1.47). Catalysed by cysteine synthase: AV940_05975, AV940_17420.
- 1-Aminocyclopropane-1-carboxylate => 2-Oxobutanoate. 1-Aminocyclopropane-1-carboxylate + H2O <=> 2-Oxobutanoate + Ammonia (R00997, EC 3.5.99.7). Catalysed by 1-aminocyclopropane-1-carboxylate deaminase: AV940_15395.
- L-Methionine S-oxide => L-Methionine. L-Methionine + Thioredoxin disulfide + H2O <=> L-Methionine S-oxide + Thioredoxin (R02025, EC 1.8.4.14). Catalysed by L-methionine (R)-S-oxide reductase: AV940_05150.
- (2R)-3-Sulfolactate <=> 3-Sulfopyruvate. (2R)-3-Sulfolactate + NAD+ <=> 3-Sulfopyruvate + NADH + H+ (R07136, EC 1.1.1.37). Catalysed by malate dehydrogenase: AV940_16930.

Compounds on the reference map, across all species:
S-Adenosyl-L-methionine; S-Adenosyl-L-homocysteine; Pyruvate; L-Alanine; L-Aspartate; Glutathione; Sulfate; L-Serine; L-Methionine; Sulfite; L-Cysteine; 2-Oxobutanoate; L-Homocysteine; 5'-Methylthioadenosine; 3-Phospho-D-glycerate; L-Homoserine; Hydrogen sulfide; Methanethiol; L-Aspartate 4-semialdehyde; L-Cystine; L-Cysteate; 3-Sulfino-L-alanine; D-Cysteine; Mercaptopyruvate; O-Acetyl-L-serine; O-Phospho-L-serine; O-Acetyl-L-homoserine; O-Succinyl-L-homoserine; S-Adenosylmethioninamine; 4-Methylthio-2-oxobutanoic acid; 1-Aminocyclopropane-1-carboxylate; L-Homocystine; Thiocysteine; Dehydroalanine; L-Cystathionine; (S)-2-Aminobutanoate; L-Methionine S-oxide; 4-Phospho-L-aspartate; 5-Methylthio-D-ribose; N-Formylmethionine; 3-Phosphonooxypyruvate; S-Inosyl-L-homocysteine; S-Ribosyl-L-homocysteine; S-Methyl-5-thio-D-ribose 1-phosphate; S-Methyl-5-thio-D-ribulose 1-phosphate; Nicotianamine; Aminoacyl-L-methionine; S-Glutathionyl-L-cysteine; 3-Sulfinylpyruvate; 3-Sulfopyruvate; 3-Mercaptolactate; S-Sulfo-L-cysteine; Ethylene; 3-(Methylthio)propanoate; Sulfur dioxide; 1-Deoxy-D-xylulose 5-phosphate; HSO3-; (S)-3-Sulfolactate; (2R)-3-Sulfolactate; 1,2-Dihydroxy-5-(methylthio)pent-1-en-3-one; 2,3-Diketo-5-methylthiopentyl-1-phosphate; 2-Hydroxy-3-keto-5-methylthiopentenyl-1-phosphate; N-Acyl-L-homoserine lactone; 5'-S-Methyl-5'-thioinosine; gamma-L-Glutamyl-L-2-aminobutyrate; Ophthalmate; S-Methyl-1-thio-D-xylulose 5-phosphate

Modules complete in this genome:
- Cysteine biosynthesis, serine => cysteine (M00021)

Related pathways:
- Glycolysis / Gluconeogenesis; Alanine, aspartate and glutamate metabolism; Glycine, serine and threonine metabolism; Valine, leucine and isoleucine biosynthesis; Taurine and hypotaurine metabolism; Glutathione metabolism; Pyruvate metabolism; Propanoate metabolism; Pantothenate and CoA biosynthesis; Terpenoid backbone biosynthesis; Sulfur metabolism
